L-isoleucine biosynthesis IV in Chlorella ohadii
Subsystem of Chlorella Ohadii GEM (fayazsoleymani/c_ohadii_GEM), a genome-scale metabolic model of Chlorella ohadii. It holds 3 reactions and 6 genes.

- (R)-2,3-dihydroxy-3-methylpentanoate -> H2O + (S)-3-methyl-2-oxopentanoate in the chloroplast. 2,3-dihydroxy-3-methylvalerate hydro-lyase;dihydroxy-acid dehydratase;(R)-2,3-dihydroxy-3-methylpentanoate dehydratase (EC 4.2.1.9), encoded by KAI7844047.1.
- (S)-3-methyl-2-oxopentanoate + L-glutamate -> 2-oxoglutarate + L-isoleucine in the cytoplasm. L-isoleucine:2-oxoglutarate aminotransferase;branched-chain-amino-acid aminotransferase;isoleucine transaminase (EC 2.6.1.42), encoded by KAI7837354.1 or KAI7843526.1.
- H+ + pyruvate + 2-oxobutanoate -> (S)-2-aceto-2-hydroxybutanoate + CO2 in the chloroplast. pyruvate:2-oxobutanoate acetaldehydetransferase (decarboxylating);acetohydroxybutanoate synthase;(S)-2-aceto-2-hydroxybutanoate synthase (EC 2.2.1.6), encoded by KAI7837666.1 and KAI7837667.1 and KAI7844557.1. Closed in the default model.